Organism: Erigeron canadensis
Source: MapMan bin assignment (PLAZA 5.0)

Genes assigned to this bin (1):
- ECA233G3880

MapMan bin: Cytoskeleton organisation > microfilament network > actin polymerisation > SCAR/WAVE ARP2/3-activating complex > component PIROGI
Identifier: 20.2.2.2.1
Parent bin: Cytoskeleton organisation > microfilament network > actin polymerisation > SCAR/WAVE ARP2/3-activating complex
